Molybdopterin biosynthesis in Methanocaldococcus bathoardescens

Class: Cofactor biosynthesis. Proteins placed by automatic annotation (unreviewed entries).

Member: GTP 3',8-cyclase (EC 4.1.99.22). Genes: moaA (JH146_1079, A0A076LGA7)
  GTP + AH2 + S-adenosyl-L-methionine = (8S)-3',8-cyclo-7,8-dihydroguanosine 5'-triphosphate + 5'-deoxyadenosine + L-methionine + A + H(+) [RHEA:49576]
Member: cyclic pyranopterin monophosphate synthase (EC 4.6.1.17). Genes: moaC (JH146_0712, A0A076LB49)
  (8S)-3',8-cyclo-7,8-dihydroguanosine 5'-triphosphate = cyclic pyranopterin phosphate + diphosphate [RHEA:49580]
Other members. Genes: JH146_1233 (A0A076LC87), JH146_1416 (A0A076LIE7), JH146_1021 (A0A076LJW2)
